Pectin degradation in Burkholderia gladioli BSR3

Class: Glycan metabolism. Proteins placed by automatic annotation (unreviewed entries).

Sub-pathway: 2-dehydro-3-deoxy-D-gluconate from pectin
Step 4 of 5: 5-dehydro-4-deoxy-D-glucuronate isomerase (EC 5.3.1.17). Genes: kduI (bgla_1g26710, F2L8R3)
  5-dehydro-4-deoxy-D-glucuronate = 3-deoxy-D-glycero-2,5-hexodiulosonate [RHEA:23896]
